Organism: Xenorhabdus poinarii G6. Proteins placed by automatic annotation (unreviewed entries).

Sub-pathway: FAD from FMN
Step 1 of 1: FAD synthase (EC 2.7.7.2); riboflavin kinase (EC 2.7.1.26). Genes: ribF (XPG1_2832, A0A068R633)
  FMN + ATP + H(+) = FAD + diphosphate [RHEA:17237]
  riboflavin + ATP = FMN + ADP + H(+) [RHEA:14357]

Pathway: FAD biosynthesis (cofactor biosynthesis) in Xenorhabdus poinarii G6.
